Pathway: Histidine metabolism - Herbiconiux sp. L3-i23
KEGG pathway heh00340
Organism: Herbiconiux sp. L3-i23 (Prokaryotes > Bacteria > Actinomycetota > Herbiconiux)
Projected from a reference pathway through KEGG orthologs, so not all of it need apply to this organism.
Class: Metabolism > Amino acid metabolism

[Histidine biosynthesis, PRPP => histidine (module M00026, complete in this genome)]
1) 5-Phospho-alpha-D-ribose 1-diphosphate <=> 1-(5-Phospho-D-ribosyl)-ATP. 1-(5-Phospho-D-ribosyl)-ATP + Diphosphate <=> ATP + 5-Phospho-alpha-D-ribose 1-diphosphate (R01071, EC 2.4.2.17). Catalysed by ATP phosphoribosyltransferase: hisG (L3i23_15430).
2) 1-(5-Phospho-D-ribosyl)-ATP => Phosphoribosyl-AMP. 1-(5-Phospho-D-ribosyl)-ATP + H2O <=> Phosphoribosyl-AMP + Diphosphate (R04035, EC 3.6.1.31). Catalysed by phosphoribosyl-ATP pyrophosphohydrolase: hisE (L3i23_15440).
3) Phosphoribosyl-AMP => 5-(5-Phospho-D-ribosylaminoformimino)-1-(5-phosphoribosyl)-imidazole-4-carboxamide. Phosphoribosyl-AMP + H2O <=> 5-(5-Phospho-D-ribosylaminoformimino)-1-(5-phosphoribosyl)-imidazole-4-carboxamide (R04037, EC 3.5.4.19). Catalysed by phosphoribosyl-AMP cyclohydrolase: hisI (L3i23_15410).
4) 5-(5-Phospho-D-ribosylaminoformimino)-1-(5-phosphoribosyl)-imidazole-4-carboxamide <=> N-(5'-Phospho-D-1'-ribulosylformimino)-5-amino-1-(5''-phospho-D-ribosyl)-4-imidazolecarboxamide (R04640, EC 5.3.1.16). Catalysed by phosphoribosyl isomerase A: hisA (L3i23_10040).
5) N-(5'-Phospho-D-1'-ribulosylformimino)-5-amino-1-(5''-phospho-D-ribosyl)-4-imidazolecarboxamide => D-erythro-1-(Imidazol-4-yl)glycerol 3-phosphate. N-(5'-Phospho-D-1'-ribulosylformimino)-5-amino-1-(5''-phospho-D-ribosyl)-4-imidazolecarboxamide + L-Glutamine <=> D-erythro-1-(Imidazol-4-yl)glycerol 3-phosphate + 1-(5'-Phosphoribosyl)-5-amino-4-imidazolecarboxamide + L-Glutamate (R04558, EC 4.3.2.10). Catalysed by imidazole glycerol-phosphate synthase subunit HisF: hisF (L3i23_15420); imidazole glycerol-phosphate synthase subunit HisH: hisH (L3i23_10030).
6) D-erythro-1-(Imidazol-4-yl)glycerol 3-phosphate => 3-(Imidazol-4-yl)-2-oxopropyl phosphate. D-erythro-1-(Imidazol-4-yl)glycerol 3-phosphate <=> 3-(Imidazol-4-yl)-2-oxopropyl phosphate + H2O (R03457, EC 4.2.1.19). Catalysed by imidazoleglycerol-phosphate dehydratase: hisB (L3i23_10020).
7) 3-(Imidazol-4-yl)-2-oxopropyl phosphate <=> L-Histidinol phosphate. L-Histidinol phosphate + 2-Oxoglutarate <=> 3-(Imidazol-4-yl)-2-oxopropyl phosphate + L-Glutamate (R03243, EC 2.6.1.9). Catalysed by histidinol-phosphate aminotransferase: hisC (L3i23_10010), pat (L3i23_29560).
8) L-Histidinol phosphate => L-Histidinol. L-Histidinol phosphate + H2O <=> L-Histidinol + Orthophosphate (R03013, EC 3.1.3.15). Catalysed by histidinol-phosphatase (PHP family): L3i23_28230; histidinol-phosphatase: suhB_2 (L3i23_21030).
9) L-Histidinol => L-Histidinal. L-Histidinol + NAD+ <=> L-Histidinal + NADH + H+ (R03012, EC 1.1.1.23). Catalysed by histidinol dehydrogenase: hisD_1 (L3i23_11940).
10) L-Histidinal => L-Histidine. L-Histidinal + H2O + NAD+ <=> L-Histidine + NADH + H+ (R01163, EC 1.1.1.23). Catalysed by histidinol dehydrogenase: hisD_1.

[Further reactions]
- Imidazole-4-acetaldehyde => Imidazole-4-acetate. Imidazole-4-acetaldehyde + NAD+ + H2O <=> Imidazole-4-acetate + NADH + H+ (R04065, EC 1.2.1.3). Catalysed by aldehyde dehydrogenase (NAD+): L3i23_26760.

[Modules complete in this genome]
- Histidine biosynthesis, PRPP => histidine (M00026)
